Ether lipid metabolism - Kluyveromyces lactis
KEGG pathway kla00565
Organism: Kluyveromyces lactis (Eukaryotes > Fungi > Ascomycetes > Saccharomycetes)
The steps and any description are KEGG's general ones. This genome's genes are matched to them by orthology.
Class: Metabolism > Lipid metabolism

Reactions
- O-1-Alk-1-enyl-2-acyl-sn-glycero-3-phosphoethanolamine => 1-(1-Alkenyl)-sn-glycero-3-phosphoethanolamine. O-1-Alk-1-enyl-2-acyl-sn-glycero-3-phosphoethanolamine + H2O <=> 1-(1-Alkenyl)-sn-glycero-3-phosphoethanolamine + Carboxylate (R07379, EC 3.1.1.4). Catalysed by TAG lipase / steryl ester hydrolase / phospholipase A2 / LPA acyltransferase: KLLA0_A07557g.
- O-1-Alk-1-enyl-2-acyl-sn-glycero-3-phosphoethanolamine => 2-Acyl-1-(1-alkenyl)-sn-glycero-3-phosphate. O-1-Alk-1-enyl-2-acyl-sn-glycero-3-phosphoethanolamine + H2O <=> 2-Acyl-1-(1-alkenyl)-sn-glycero-3-phosphate + Ethanolamine (R07385, EC 3.1.4.4). Catalysed by phospholipase D1/2: KLLA0_F21274g.
- 1-Alkyl-2-acetyl-sn-glycerol => 2-Acetyl-1-alkyl-sn-glycero-3-phosphocholine. CDP-choline + 1-Alkyl-2-acetyl-sn-glycerol <=> CMP + 2-Acetyl-1-alkyl-sn-glycero-3-phosphocholine (R04321, EC 2.7.8.2). Catalysed by diacylglycerol cholinephosphotransferase: KLLA0_F24354g.
- 2-Acetyl-1-alkyl-sn-glycero-3-phosphocholine => 1-Organyl-2-lyso-sn-glycero-3-phosphocholine. 2-Acetyl-1-alkyl-sn-glycero-3-phosphocholine + H2O <=> 1-Organyl-2-lyso-sn-glycero-3-phosphocholine + Acetate (R04452, EC 3.1.1.47). Catalysed by platelet-activating factor acetylhydrolase IB subunit alpha: KLLA0_C07513g.
- 1-Organyl-2-lyso-sn-glycero-3-phosphocholine => 2-Acetyl-1-alkyl-sn-glycero-3-phosphocholine. Acetyl-CoA + 1-Organyl-2-lyso-sn-glycero-3-phosphocholine <=> CoA + 2-Acetyl-1-alkyl-sn-glycero-3-phosphocholine (R03437, EC 2.3.1.67). Catalysed by lysophospholipid acyltransferase: KLLA0_F20163g.
- 1-Radyl-2-acyl-sn-glycero-3-phosphocholine => 1-Organyl-2-lyso-sn-glycero-3-phosphocholine. 1-Radyl-2-acyl-sn-glycero-3-phosphocholine + H2O <=> 1-Organyl-2-lyso-sn-glycero-3-phosphocholine + Carboxylate (R07387, EC 3.1.1.4). Catalysed by TAG lipase / steryl ester hydrolase / phospholipase A2 / LPA acyltransferase: KLLA0_A07557g.
- 1-Alkyl-2-acylglycerol => 1-Radyl-2-acyl-sn-glycero-3-phosphocholine. 1-Alkyl-2-acylglycerol + CDP-choline <=> 1-Radyl-2-acyl-sn-glycero-3-phosphocholine + CMP (R07389, EC 2.7.8.2). Catalysed by diacylglycerol cholinephosphotransferase: KLLA0_F24354g.
- O-Alkylglycerone phosphate => 1-Alkyl-sn-glycero-3-phosphate. 1-Alkyl-sn-glycero-3-phosphate + NADP+ <=> O-Alkylglycerone phosphate + NADPH + H+ (R04360, EC 1.1.1.101). Catalysed by 1-acylglycerone phosphate reductase: KLLA0_F04455g.
